EMBL GEMs Microtetraspora malaysiensis NBRC 100735: genome-scale metabolic model of Microtetraspora malaysiensis NBRC 100735
Built automatically with CarveMe from the RefSeq genome (Machado et al. 2018, PMID 30192979).

The model has 1831 reactions, 1274 metabolites and 1125 genes. Metabolites by compartment: cytosol 877, periplasm 205, extracellular space 192.
The model file names no subsystems; reactions are grouped by the subsystem or pathway that their identifiers have in BiGG, VMH, KEGG or MetaCyc, so a group may be only a fragment of its pathway.

Subsystems (reactions, genes):
- Exchange and demand reactions: 193, 0
- Transport, Inner Membrane: 139, 107
- Cofactor and Prosthetic Group Biosynthesis: 130, 132
- Nucleotide Salvage Pathway: 113, 75
- Alternate Carbon Metabolism: 105, 111
- Glycerophospholipid metabolism: 96, 18
- Transport: 96, 107
- Transport, Outer Membrane Porin: 92, 5
- Cell Envelope Biosynthesis: 92, 44
- Membrane Lipid Metabolism: 50, 25
- Inorganic Ion Transport and Metabolism: 38, 27
- Arginine and proline metabolism: 32, 40
- Transport, extracellular: 32, 22
- Oxidative Phosphorylation: 27, 43
- Murein Recycling: 26, 23
- Valine, leucine, and isoleucine metabolism: 21, 24
- Purine and Pyrimidine Biosynthesis: 21, 28
- Glycolysis / Gluconeogenesis: 21, 37
- Reactions with no subsystem: 21, 17
- Transport, Outer Membrane: 20, 3
- Methionine Metabolism: 20, 17
- Tyrosine, Tryptophan, and Phenylalanine Metabolism: 20, 24
- Aromatic Compounds Degradation, Toluene Pathway: 17, 7
- Histidine metabolism: 16, 20
- Folate Metabolism: 14, 13
- Threonine and Lysine Metabolism: 13, 20
- Citric Acid Cycle: 12, 19
- Membrane Metabolism: 12, 3
- Aromatic Compounds Degradation, B Ketoadipate pathway: 11, 12
- Pyruvate metabolism: 11, 14
- Pentose phosphate pathway: 11, 15
- Amino acids and related molecules: 10, 9
- Murein Biosynthesis: 10, 5
- Carbohydrates and related molecules: 9, 6
- Nitrogen metabolism: 9, 12
- Cysteine Metabolism: 8, 18
- Aromatic Compound degradation: 8, 8
- Glycine and Serine Metabolism: 8, 13
- 4 hydroxyphenylacetate catabolism: 7, 10
- Tyrosine metabolism: 7, 7
- Alanine and Aspartate Metabolism: 7, 13
- Anaplerotic Reactions: 7, 10
- PHAs Metabolism: 6, 1
- Nucleotides and nucleic acids: 6, 1
- Vitamins and Cofactor Biosynthesis: 6, 4
- Sulfur metabolism: 6, 3
- Lysine metabolism: 6, 6
- Fatty acid activation: 6, 7
- Energy Metabolism: 6, 8
- Central Metabolism: 6, 11
- Glutamate metabolism: 6, 9
- Lipids: 5, 5
- Redox Metabolism: 5, 8
- Putative Transporters: 5, 2
- Valine, leucine and isoleucine degradation: 5, 3
- TCA cycle: 4, 7
- Amino Acid Metabolism: 4, 6
- Methylglyoxal Metabolism: 4, 10
- Polyprenyl Metabolism: 4, 1
- Fructose and mannose metabolism: 4, 5
- Phosphate and sulfur: 4, 2
- Galactose metabolism: 4, 2
- NAD Metabolism: 4, 2
- Xylan Metabolism: 4, 2
- Aromatic Acid Breakdown: 3, 5
- Fatty Acid Degradation: 3, 10
- Propanoate metabolism: 3, 12
- Butanoate metabolism: 3, 4
- Glycerolipid metabolism: 3, 5
- Glycine, serine and threonine metabolism: 3, 3
- Starch and sucrose metabolism: 3, 3
- Membrane bioenergetics: 3, 4
- Pyrimidine metabolism: 3, 2
- Fatty Acid Metabolism: 3, 2
- Glyoxylate and dicarboxylate metabolism: 3, 7
- Glycine, serine, alanine, and threonine metabolism: 3, 3
- Mannan Metabolism: 3, 1
- Glycolysis: 2, 2
- Nucleotide Metabolism: 2, 2
- Nucleotides: 2, 3
- Purine synthesis: 2, 1
- Thiamine metabolism: 2, 2
- Coenzymes and prosthetic groups: 2, 1
- ATP-driven transport: 2, 4
- Cellulose Metabolism: 2, 0
- Other Amino Acid Metabolism: 2, 2
- Secondary transporters: 2, 0
- Riboflavin metabolism: 2, 2
- Respiratory chain: 2, 2
- Glucan Metabolism: 2, 1
- Glyoxylate Metabolism: 2, 2
- Sugar Metabolism: 2, 2
- Biomass and maintenance functions: 2, 3
- Gluconeogenesis: 2, 4
- Cofactor Metabolism: 2, 2
- Ubiquinone and other terpenoid-quinone biosynthesis: 1, 1
- Benzoate degradation: 1, 2
- Urea cycle and metabolism of amino groups: 1, 1
- Pentose and glucuronate interconversions: 1, 1
- Aminosugars metabolism: 1, 1
- Carbohydrate Metabolism: 1, 0
- IMP Biosynthesis: 1, 3
- Ubiquinone Biosynthesis: 1, 1
- Urea cycle/amino group metabolism: 1, 1
- Folate biosynthesis: 1, 0
- UTP/CTP de novo Synthesis: 1, 1
- Methane metabolism: 1, 2
- One carbon pool by folate: 1, 1
- Glutathione metabolism: 1, 1
- Terpenoid backbone biosynthesis: 1, 1
- Channel-type facilitator: 1, 1
- Laminarine Metabolism: 1, 1
- Inositol phosphate metabolism: 1, 1
- 1 2 Propanediol Catabolism: 1, 1
- Inositol Metabolism: 1, 1
- Nicotinate and nicotinamide metabolism: 1, 1
- Purine metabolism: 1, 1
- Other: 1, 0
- Nitrite metabolism: 1, 1
- Photorespiration/Glyoxylate Degredation: 1, 1
- CoA Biosynthesis: 1, 1
- Vitamin B6 metabolism: 1, 2
- Pyridoxine Metabolism: 1, 2
- Alternate Carbon source: 1, 0
- Oxidoreduction of electron transfer metabolites: 1, 1
- Lipopolysaccharide biosynthesis: 1, 0
- Cofactor and Prosthetic Group Metabolism: 1, 6
- Tryptophan metabolism: 1, 4
- UREA CYCLE: 1, 5

Biomass reaction Biomass reaction: 0.000215957 10-Formyltetrahydrofolate + 0.497466 L-Alanine + 0.000215957 S-Adenosyl-L-methionine + 0.286451 L-Arginine + 0.233442 L-Asparagine + 0.233442 L-Aspartate + 52.4155 ATP + 0.00504062 Calcium + 0.00504062 Chloride + 0.000557809 Coenzyme A + 9.68419e-05 Co2+ + 0.129292 CTP + 0.000686609 Cu2+ + 0.0886878 L-Cysteine + 0.0253397 DATP + 0.0261638 DCTP + 0.0261638 DGTP + 0.0253397 DTTP + 0.000215957 Flavin adenine dinucleotide oxidized + 0.00650293 Fe2+ + 0.00756142 Fe3+ + 0.254849 L-Glutamine + 0.254849 L-Glutamate + 0.59329 Glycine + 0.208303 GTP + 47.0666 H2O + 0.0917461 L-Histidine + 0.281354 L-Isoleucine + 0.189029 Potassium + 0.436303 L-Leucine + 0.332324 L-Lysine + 0.148832 L-Methionine + 0.00840103 Magnesium + 0.000215957 5,10-Methylenetetrahydrofolate + 0.000669178 Mn2+ + 9.68419e-05 Menaquinol 8 + 0.00177318 Nicotinamide adenine dinucleotide + 0.000432883 Nicotinamide adenine dinucleotide phosphate + 0.179414 L-Phenylalanine + 0.214074 L-Proline + 0.000215957 Pyridoxal 5'-phosphate + 0.000215957 Riboflavin + 0.208977 L-Serine + 0.004201 Sulfate + 0.000215957 5,6,7,8-Tetrahydrofolate + 0.000215957 Thiamine diphosphate + 0.245675 L-Threonine + 0.0550478 L-Tryptophan + 0.133541 L-Tyrosine + 0.0968419 Undecaprenyl-diphospho-N-acetylmuramoyl-(N-acetylglucosamine)-L-ala-D-glu-meso-2,6-diaminopimeloyl-D-ala-D-ala + 0.139553 UTP + 0.409798 L-Valine + 0.000330231 Zinc => 52.2462 ADP + 52.2462 H+ + 52.242 Phosphate + 0.749462 Diphosphate